Organism: Gossypium hirsutum
Source: MapMan bin assignment (PLAZA 5.0)

Component Clp1 (2):
Gohir.D04G050600, Gohir.A05G364100

Component Pcf11 (11):
Gohir.D04G104084 Gohir.D04G104060 Gohir.D04G104300 Gohir.D04G104072 Gohir.D04G104200 Gohir.A04G066000 Gohir.A06G146700 Gohir.A04G066100 Gohir.D06G152500 Gohir.A04G066200 Gohir.D04G104100

MapMan bin: RNA processing > RNA 3'-end processing > mRNA polyadenylation > Cleavage Factor II (CF-IIm) complex
Identifier: 16.3.1.5
Parent bin: RNA processing > RNA 3'-end processing > mRNA polyadenylation
Child terms with annotated genes: RNA processing > RNA 3'-end processing > mRNA polyadenylation > Cleavage Factor II (CF-IIm) complex > component Clp1 (2); RNA processing > RNA 3'-end processing > mRNA polyadenylation > Cleavage Factor II (CF-IIm) complex > component Pcf11 (11)
